Fatty acid oxidation in Gabonibacter massiliensis DSM 101039
Subsystem of AGORA2 Gabonibacter massiliensis DSM 101039, a genome-scale metabolic model of Gabonibacter massiliensis DSM 101039, version 2.01. It holds 9 reactions and 5 genes.
Reactions are grouped by the subsystem they have in other AGORA2 strains.

- Acetyl-CoA + Butanoyl-CoA <=> 3-Oxohexanoyl-CoA + CoA in the cytoplasm. acetyl-CoA C-acyltransferase (butanoyl-CoA) (r) (EC 2.3.1.16), encoded by BN3283_RS09850 or BN3283_RS09850.
- Acetyl-CoA + Hexanoyl-CoA (n-C6:0CoA) <=> 3-Oxooctanoyl-CoA + CoA in the cytoplasm. acetyl-CoA C-acyltransferase (hexanoyl-CoA) (r) (EC 2.3.1.16), encoded by BN3283_RS09850.
- Acetyl-CoA + Octanoyl-CoA (n-C8:0CoA) <=> 3-Oxodecanoyl-CoA + CoA in the cytoplasm. acetyl-CoA C-acyltransferase (octanoyl-CoA) (r) (EC 2.3.1.16), encoded by BN3283_RS09850 or BN3283_RS09850.
- Acetyl-CoA + Decanoyl-CoA (n-C10:0CoA) <=> 3-Oxododecanoyl-CoA + CoA in the cytoplasm. acetyl-CoA C-acyltransferase (decanoyl-CoA) (r) (EC 2.3.1.16), encoded by BN3283_RS09850 or BN3283_RS09850.
- Acetyl-CoA + Dodecanoyl-CoA (n-C12:0CoA) <=> 3-Oxotetradecanoyl-CoA + CoA in the cytoplasm. acetyl-CoA C-acyltransferase (dodecanoyl-CoA) (r) (EC 2.3.1.16), encoded by BN3283_RS09850 or BN3283_RS09850.
- Acetyl-CoA + Tetradecanoyl-CoA (n-C14:0CoA) <=> 3-oxopalmitoyl-CoA(4-) + CoA in the cytoplasm. acetyl-CoA C-acyltransferase (tetradecanoyl-CoA) (r) (EC 2.3.1.16), encoded by BN3283_RS09850.
- Acetyl-CoA + ATP + Bicarbonate => ADP + H+ + Malonyl-CoA + phosphate in the cytoplasm. Acetyl Coenzyme A Carboxylase (EC 6.4.1.2), encoded by BN3283_RS01165 or BN3283_RS01165.
- acyl carrier protein + Malonyl-CoA <=> CoA + Malonyl-[acyl-carrier protein] in the cytoplasm. Malonyl Coenzyme A-Acp Transacylase (EC 2.3.1.85), encoded by BN3283_RS01665 or BN3283_RS00935 or BN3283_RS12225.
- acyl carrier protein + Acetyl-CoA <=> Acetyl-ACP + CoA in the cytoplasm. Acetyl Coenzyme A Acp Transacylase (EC 2.3.1.38), encoded by BN3283_RS12225.